Glycogen biosynthesis in Claviceps africana

Class: Glycan biosynthesis. Proteins placed by automatic annotation (unreviewed entries).

Member: glycogen(starch) synthase (EC 2.4.1.11). Genes: GSY1 (E4U42_006226, A0A8K0J2L5)
  [(1->4)-alpha-D-glucosyl](n) + UDP-alpha-D-glucose = [(1->4)-alpha-D-glucosyl](n+1) + UDP + H(+) [RHEA:18549]
Other members. Genes: E4U42_002709 (A0A8K0JDU2)
